# BnaA05g28870D targets

Organism: Brassica napus
Source: PlantRegMap
Method: promoter motif matches that lie in conserved elements or pass the FunTFBS conservation filter

Targets with a functional binding site (FunTFBS) (126):
BnaA04g04920D, BnaUnng04440D, BnaC04g06730D, BnaA06g26980D, BnaAnng20610D, BnaC08g49360D, BNACNNG43990D, BnaA04g12350D, BnaA08g18650D, BnaA09g04840D, BnaA08g25610D, BnaC04g34470D, BnaA05g09830D, BnaA10g12940D, BnaA01g24460D, BNAC06G12190D, BnaA07g32040D, BnaA10g27410D, BnaA09g39860D, BnaC03g62300D, BnaC09g39700D, BnaA03g35140D, BnaA08g16740D, BnaA07g14360D, BNAC05G08180D,
BnaC04g14970D, BnaC04g32090D, BnaA04g29310D, BnaC04g25130D, BnaC02g11210D, BnaA06g02520D, BnaC02g45880D, BnaC02g36690D, BnaAnng35580D, BnaAnng01320D, BnaUnng05060D, BnaA06g34070D, BnaC04g49880D, BnaA04g22200D, BnaA06g37010D, BNAA09G12300D, BnaA06g30350D, BnaAnng29850D, BnaC04g38200D, BnaA01g02260D, BnaA06g34490D, BnaCnng52810D, BnaC07g39800D, BnaA01g22590D, BnaA09g45620D,
BnaC09g17270D, BnaC09g35410D, BnaC03g32140D, BnaA04g10850D, BnaC09g30840D, BnaC04g17620D, BnaA03g43300D, BnaC02g20550D, BnaC06g32130D, BnaA10g05180D, BnaC01g38380D, BnaA08g28800D, BnaC01g27270D, BnaC09g44830D, BnaC09g35420D, BnaC06g30100D, BnaCnng03740D, BnaA05g32270D, BnaA02g02030D, BnaA06g17710D, BnaC08g14490D, BnaC09g05440D, BnaA03g25360D, BnaA09g04240D, BnaC04g45930D,
BnaCnng71840D, BnaC06g42900D, BnaC04g21220D, BnaC03g32380D, BnaA04g08330D, BnaC04g27450D, BnaA02g32550D, BnaA05g01890D, BnaA01g05410D, BnaC03g56240D, BnaA09g07390D, BnaAnng18160D, BnaC05g10160D, BnaC04g47680D, BnaC03g35440D, BnaA04g04810D, BnaC09g04380D, BnaCnng18400D, BNAC09G07310D, BnaC02g20460D, BnaC03g48540D, BnaCnng19220D, BnaC09g06730D, BnaC09g30830D, BnaA06g13490D,
BnaC03g46540D, BnaCnng31610D, BnaC07g26320D, BnaA03g24160D, BnaA03g09920D, BnaA04g01810D, BnaA05g32280D, BnaA03g30130D, BnaC04g15350D, BnaC06g40890D, BnaC05g40690D, BnaA02g15280D, BnaC09g53660D, BnaC01g43440D, BnaC04g01600D, BnaA06g06530D, BnaC06g39820D, BnaA09g54760D, BnaA03g51200D, BnaC09g03660D, BnaA04g16280D, BnaA08g14210D, BnaA05g26660D, BnaC02g48700D, BnaC08g07610D,
BnaA07g29030D
